Cell wall organisation > lignin > monolignol biosynthesis > Cyt-P450 hydroxylase electron supply
Allium sativum, MapMan bin assignment (PLAZA 5.0)

Identifier: 21.6.1.10
Parent bin: Cell wall organisation > lignin > monolignol biosynthesis
Child terms with annotated genes: Cell wall organisation > lignin > monolignol biosynthesis > Cyt-P450 hydroxylase electron supply > NADPH:cytochrome P450 reductase (CPR) (4)

Cell wall organisation > lignin > monolignol biosynthesis > Cyt-P450 hydroxylase electron supply > NADPH:cytochrome P450 reductase (CPR) (4):
Asa6G05710, Asa6G05709, Asa5G04957, Asa5G04103
